Bacterial secretion system - Oerskovia sp. KBS0722
KEGG pathway oek03070
Organism: Oerskovia sp. KBS0722 (Prokaryotes > Bacteria > Actinomycetota > Oerskovia)
The steps and any description are KEGG's general ones. This genome's genes are matched to them by orthology.
Class: Environmental Information Processing > Membrane transport

Gram-negative bacteria secrete a wide range of proteins whose functions include biogenesis of organelles, such as pilli and flagella, nutrient acquisition, virulence, and efflux of drugs and other toxins. Six distinct secretion systems have been shown to mediate protein export through the inner and outer membranes of Gram-negative bacteria. These pathways are highly conserved throughout the Gram-negative bacterial species. In Gram-positive bacteria, secreted proteins are commonly translocated across the single membrane by the Sec pathway or the two-arginine (Tat) pathway.

Genes
- secD (FFI11_014025): protein translocase subunit SecD [K03072]
- secF (FFI11_014020): protein translocase subunit SecF [K03074]
- secE (FFI11_008495): preprotein translocase subunit SecE [K03073]
- secG (FFI11_013075): preprotein translocase subunit SecG [K03075]
- secY (FFI11_008690): preprotein translocase subunit SecY [K03076]
- yajC (FFI11_014030): preprotein translocase subunit YajC [K03210]
- yidC (FFI11_003735): membrane protein insertase YidC [K03217]
- yidC (FFI11_013405): membrane protein insertase YidC [K03217]
- secA (FFI11_017885): preprotein translocase subunit SecA [K03070; EC 7.4.2.8]
- ftsY (FFI11_011080): signal recognition particle-docking protein FtsY [K03110]
- FFI11_011100: signal recognition particle protein [K03106; EC 3.6.5.4]
- tatA (FFI11_013570): twin-arginine translocase TatA/TatE family subunit [K03116]
- FFI11_016645: Sec-independent protein translocase TatB [K03117]
- tatC (FFI11_013575): twin-arginine translocase subunit TatC [K03118]
